L-arginine biosynthesis in Leptospira ryugenii

Class: Amino-acid biosynthesis. Proteins placed by automatic annotation (unreviewed entries).

Sub-pathway: N(2)-acetyl-L-ornithine from L-glutamate
Step 1 of 4: amino-acid N-acetyltransferase (EC 2.3.1.1); glutamate N-acetyltransferase (EC 2.3.1.35). Genes: argJ (LPTSP4_30860, A0A2P2E3T0)
  L-glutamate + acetyl-CoA = N-acetyl-L-glutamate + CoA + H(+) [RHEA:24292]
  N(2)-acetyl-L-ornithine + L-glutamate = N-acetyl-L-glutamate + L-ornithine [RHEA:15349]
Step 2 of 4: acetylglutamate kinase (EC 2.7.2.8). Genes: argB (LPTSP4_35360, A0A2P2E551)
  N-acetyl-L-glutamate + ATP = N-acetyl-L-glutamyl 5-phosphate + ADP [RHEA:14629]
Step 3 of 4: N-acetyl-gamma-glutamyl-phosphate reductase (EC 1.2.1.38). Genes: argC (LPTSP4_08580, A0A2P2DXI1)
  N-acetyl-L-glutamate 5-semialdehyde + phosphate + NADP(+) = N-acetyl-L-glutamyl 5-phosphate + NADPH + H(+) [RHEA:21588]

Sub-pathway: carbamoyl phosphate from bicarbonate
Step 1 of 1: carbamoyl-phosphate synthase (glutamine-hydrolyzing) (EC 6.3.5.5). Genes: carA (LPTSP4_20760, A0A2P2E0Z6)
  hydrogencarbonate + L-glutamine + 2 ATP + H2O = carbamoyl phosphate + L-glutamate + 2 ADP + phosphate + 2 H(+) [RHEA:18633]
  L-glutamine + H2O = L-glutamate + NH4(+) [RHEA:15889]
Step 1 of 1: carbamoyl-phosphate synthase (glutamine-hydrolyzing) (EC 6.3.5.5); carbamoyl-phosphate synthase (ammonia) (EC 6.3.4.16). Genes: carB (LPTSP4_01970, A0A2P2DVR1)
  hydrogencarbonate + L-glutamine + 2 ATP + H2O = carbamoyl phosphate + L-glutamate + 2 ADP + phosphate + 2 H(+) [RHEA:18633]
  hydrogencarbonate + NH4(+) + 2 ATP = carbamoyl phosphate + 2 ADP + phosphate + 2 H(+) [RHEA:18029]

Sub-pathway: L-arginine from L-ornithine and carbamoyl phosphate
Step 2 of 3: argininosuccinate synthase (EC 6.3.4.5). Genes: argG (LPTSP4_27920, A0A2P2E312)
  L-citrulline + L-aspartate + ATP = 2-(N(omega)-L-arginino)succinate + AMP + diphosphate + H(+) [RHEA:10932]
Step 3 of 3: argininosuccinate lyase (EC 4.3.2.1). Genes: argH (LPTSP4_05090, A0A2P2DWL0)
  2-(N(omega)-L-arginino)succinate = fumarate + L-arginine [RHEA:24020]
